Acarbose and validamycin biosynthesis - Oceanobacillus kimchii
KEGG pathway okm00525
Organism: Oceanobacillus kimchii (Prokaryotes > Bacteria > Bacilli > Oceanobacillus)
Projected from a reference pathway through KEGG orthologs, so not all of it need apply to this organism.
Only part of this genome's gene assignments is listed here.
Class: Metabolism > Biosynthesis of other secondary metabolites

Reactions
dTDP-glucose => dTDP-4-oxo-6-deoxy-D-glucose. dTDP-glucose <=> dTDP-4-oxo-6-deoxy-D-glucose + H2O (R06513, EC 4.2.1.46). Catalysed by dTDP-glucose 4,6-dehydratase: rfbB (ACN6MR_12480).
